Pathway: Dioxin degradation - Roseiflexus sp. RS-1
KEGG pathway rrs00621
Organism: Roseiflexus sp. RS-1 (Prokaryotes > Bacteria > Chloroflexota > Roseiflexus)
Projected from a reference pathway through KEGG orthologs, so not all of it need apply to this organism.
Class: Metabolism > Xenobiotics biodegradation and metabolism

Reactions:
- 2-Hydroxy-2,4-pentadienoate => 4-Hydroxy-2-oxopentanoate. 2-Hydroxy-2,4-pentadienoate + H2O <=> 4-Hydroxy-2-oxopentanoate (R02601, EC 4.2.1.80). Catalysed by 2-keto-4-pentenoate hydratase: RoseRS_2578.
- 4-Hydroxy-2-oxopentanoate => Pyruvate + Acetaldehyde. Acetaldehyde + Pyruvate <=> 4-Hydroxy-2-oxopentanoate (R00750, EC 4.1.3.39). Catalysed by 4-hydroxy 2-oxovalerate aldolase: RoseRS_2573.
- Acetaldehyde => Acetyl-CoA. Acetaldehyde + CoA + NAD+ <=> Acetyl-CoA + NADH + H+ (R00228, EC 1.2.1.10). Catalysed by acetaldehyde dehydrogenase: RoseRS_2572.
- 2-Hydroxymuconate <=> gamma-Oxalocrotonate (R03966, EC 5.3.2.6). Catalysed by 4-oxalocrotonate tautomerase: RoseRS_2575.
